Arginine and proline metabolism in Acidovorax sp. (strain JS42)
Subsystem of Path2Models BMID000000140574, a genome-scale metabolic model of Acidovorax sp. (strain JS42). It holds 48 reactions and 65 genes.
The model assigns no subsystems; reactions are grouped by the KEGG pathway of their KEGG reaction, so a group may be only a fragment of its pathway. Arrows are two-way because the pipeline did not curate directions.

1. 2-(Nomega-L-arginino)succinate arginine-lyase (fumarate-forming) (MNXR782_i), EC 4.3.2.1
   L-argininium(1+) + fumarate(2-) <-> (N(omega)-L-arginino)succinate(1-)  (intracellular)
   Genes: Ajs_3312 or MetaCyc_GHWE_3355_MONOMER

2. L-Citrulline:L-aspartate ligase (AMP-forming) (MNXR783_i), EC 6.3.4.5
   H(+) + diphosphate(3-) + AMP + (N(omega)-L-arginino)succinate(1-) <-> L-citrulline zwitterion + ATP + L-aspartate(1-)  (intracellular)
   Genes: Ajs_2743 or MetaCyc_GHWE_2783_MONOMER

3. Carbamoyl-phosphate:L-ornithine carbamoyltransferase (MNXR3940_i), EC 2.1.3.3
   H(+) + L-citrulline zwitterion + phosphate <-> L-ornithinium(1+) + carbamoyl phosphate(2-)  (intracellular)
   Genes: MetaCyc_GHWE_3045_MONOMER

4. L-Arginine amidinohydrolase (MNXR780_i), EC 3.5.3.1
   H2O + L-argininium(1+) <-> L-ornithinium(1+) + urea  (intracellular)
   Genes: Ajs_0247 or MetaCyc_GHWE_247_MONOMER

5. N2-Acetyl-L-ornithine:L-glutamate N-acetyltransferase (MNXR33559_i), EC 2.3.1.35
   L-ornithinium(1+) + N-acetyl-L-glutamate(2-) <-> N(2)-acetyl-L-ornithine zwitterion + L-glutamate  (intracellular)
   Genes: Ajs_0797 or MetaCyc_GHWE_800_MONOMER

6. N2-Acetyl-L-ornithine:2-oxoglutarate aminotransferase (MNXR30610_i), EC 2.6.1.11
   2-oxoglutarate + N(2)-acetyl-L-ornithine zwitterion <-> 2-acetamido-5-oxopentanoate + L-glutamate  (intracellular)
   Genes: Ajs_3002 or MetaCyc_GHWE_2091_MONOMER or MetaCyc_GHWE_3044_MONOMER

7. N-acetyl-L-glutamate-5-semialdehyde:NADP+ 5-oxidoreductase (phosphrylating) (MNXR571_i), EC 1.2.1.38
   H(+) + N-acetyl-L-gamma-glutamyl phosphate(3-) + NADPH <-> 2-acetamido-5-oxopentanoate + NADP(+) + phosphate  (intracellular)
   Genes: Ajs_4048 or MetaCyc_GHWE_4112_MONOMER

8. L-Glutamate:NADP+ oxidoreductase (deaminating) (MNXR33333_i), EC 1.4.1.13, 1.4.1.2, 1.4.1.3, 1.4.1.4
   H2O + NADP(+) + L-glutamate <-> H(+) + NH4(+) + 2-oxoglutarate + NADPH  (intracellular)
   Genes: Ajs_0135 or Ajs_0977 or Ajs_0741 or Ajs_0742 or MetaCyc_GHWE_984_MONOMER

9. L-glutamate:NAD+ oxidoreductase (deaminating) (MNXR32818_i), EC 1.4.1.2, 1.4.1.3, 1.4.1.4
   H2O + NAD(+) + L-glutamate <-> H(+) + NADH(2-) + NH4(+) + 2-oxoglutarate  (intracellular)
   Genes: Ajs_0135 or Ajs_0977 or Ajs_0741 or Ajs_0742

10. L-Proline,2-oxoglutarate:oxygen oxidoreductase (4-hydroxylating) (MNXR4440_i), EC 1.14.11.-, 1.14.11.2, 1.14.11.29
   CO(2) + succinate(2-) + trans-4-hydroxy-L-proline zwitterion <-> L-proline + 2-oxoglutarate + dioxygen  (intracellular)
   Genes: Ajs_3293

11. N2-succinyl-L-ornithine:2-oxoglutarate 5-aminotransferase (MNXR32423_i), EC 2.6.1.81
   N(2)-succinyl-L-ornithinate(1-) + 2-oxoglutarate <-> N-succinyl-L-glutamic 5-semialdehyde(2-) + L-glutamate  (intracellular)
   Genes: MetaCyc_GHWE_3044_MONOMER

12. L-Glutamate:ammonia ligase (ADP-forming) (MNXR32767_i), EC 6.3.1.2
   H(+) + L-glutamine zwitterion + ADP + phosphate <-> NH4(+) + ATP + L-glutamate  (intracellular)
   Genes: Ajs_1189 or Ajs_3863 or MetaCyc_GHWE_1202_MONOMER

13. L-Glutamine amidohydrolase (MNXR32746_i), EC 1.4.1.13, 1.4.7.1, 3.5.1.2, 3.5.1.38, 4.3.3.6, 6.3.5.4, 6.3.5.5
   H2O + L-glutamine zwitterion <-> NH4(+) + L-glutamate  (intracellular)
   Genes: Ajs_3863 or Ajs_1189 or MetaCyc_GHWE_3916_MONOMER or MetaCyc_GHWE_2068_MONOMER or MetaCyc_GHWE_2420_MONOMER or MetaCyc_GHWE_2422_MONOMER

14. (S)-1-pyrroline-5-carboxylate:NAD+ oxidoreductase (MNXR32068_i), EC 1.5.1.-, 1.5.1.12
   2 H2O + (S)-1-pyrroline-5-carboxylate + NAD(+) <-> H(+) + NADH(2-) + L-glutamate  (intracellular)
   Genes: Ajs_2420

15. (S)-1-pyrroline-5-carboxylate:NADP+ oxidoreductase (MNXR32829_i), EC 1.5.1.12
   2 H2O + (S)-1-pyrroline-5-carboxylate + NADP(+) <-> H(+) + NADPH + L-glutamate  (intracellular)
   Genes: Ajs_2420 or MetaCyc_GHWE_2451_MONOMER

16. acetyl-CoA:L-glutamate N-acetyltransferase (MNXR30582_i), EC 2.1.4.1, 2.3.1.1
   H(+) + CoA + N-acetyl-L-glutamate(2-) <-> acetyl-CoA(4-) + L-glutamate  (intracellular)
   Genes: Ajs_0797 or Ajs_2327 or MetaCyc_GHWE_2356_MONOMER

17. L-Glutamate 5-semialdehyde:NAD+ oxidoreductase (MNXR32297_i), EC 1.5.1.12
   H2O + L-glutamic 5-semialdehyde zwitterion + NAD(+) <-> 2 H(+) + NADH(2-) + L-glutamate  (intracellular)
   Genes: Ajs_2420

18. ATP:L-glutamate 5-phosphotransferase (MNXR32778_i), EC 2.7.2.11
   ATP + L-glutamate <-> L-gamma-glutamyl phosphate(2-) + ADP  (intracellular)
   Genes: Ajs_0844 or MetaCyc_GHWE_848_MONOMER

19. L-glutamate-5-semialdehyde:NADP+ 5-oxidoreductase (phosphorylating) (MNXR2454_i), EC 1.2.1.41
   H(+) + L-gamma-glutamyl phosphate(2-) + NADPH <-> L-glutamic 5-semialdehyde zwitterion + NADP(+) + phosphate  (intracellular)
   Genes: Ajs_3913 or MetaCyc_GHWE_3976_MONOMER

20. R03314 (MNXR2453_i)
   H(+) + H2O + (S)-1-pyrroline-5-carboxylate <-> L-glutamic 5-semialdehyde zwitterion  (intracellular)

21. L-Proline:NADP+ 5-oxidoreductase (MNXR55820_i), EC 1.5.1.2
   2 H(+) + (S)-1-pyrroline-5-carboxylate + NADPH <-> L-proline + NADP(+)  (intracellular)
   Genes: Ajs_0381 or Ajs_2420 or MetaCyc_GHWE_382_MONOMER

22. trans-4-Hydroxy-L-proline:NADP+ 5-oxidoreductase (MNXR3012_i), EC 1.5.1.12, 1.5.1.2
   H(+) + H(+) + NADPH + 1-pyrroline-3-hydroxy-5-carboxylate <-> NADP(+) + trans-4-hydroxy-L-proline zwitterion  (intracellular)
   Genes: Ajs_0381

23. trans-4-Hydroxy-L-proline:NAD+ 5-oxidoreductase (MNXR3011_i), EC 1.5.1.12, 1.5.1.2
   H(+) + H(+) + NADH(2-) + 1-pyrroline-3-hydroxy-5-carboxylate <-> NAD(+) + trans-4-hydroxy-L-proline zwitterion  (intracellular)
   Genes: Ajs_0381

24. trans-4-Hydroxy-L-proline:(acceptor) oxidoreductase (MNXR59472_i), EC 1.5.-.-, 1.5.1.12, 1.5.99.8
   H(+) + FADH2 + 1-pyrroline-3-hydroxy-5-carboxylate <-> trans-4-hydroxy-L-proline zwitterion + FAD  (intracellular)
   Genes: Ajs_0381

25. L-Proline:NAD+ 5-oxidoreductase (MNXR4062_i), EC 1.5.1.2, 1.5.99.8
   H(+) + H(+) + NADH(2-) + (S)-1-pyrroline-5-carboxylate <-> L-proline + NAD(+)  (intracellular)
   Genes: Ajs_0381 or Ajs_2420

26. L-1-Pyrroline-3-hydroxy-5-carboxylate:NAD+ oxidoreductase (MNXR26532_i), EC 1.5.1.-, 1.5.1.12
   2 H2O + NAD(+) + 1-pyrroline-3-hydroxy-5-carboxylate <-> H(+) + NADH(2-) + 4-hydroxy-L-glutamate(1-)  (intracellular)
   Genes: Ajs_2420 or MetaCyc_GHWE_2451_MONOMER

27. L-1-Pyrroline-3-hydroxy-5-carboxylate:NADP+ oxidoreductase (MNXR26535_i), EC 1.5.1.12
   2 H2O + NADP(+) + 1-pyrroline-3-hydroxy-5-carboxylate <-> H(+) + 4-hydroxy-L-glutamate(1-) + NADPH  (intracellular)
   Genes: Ajs_2420

28. L-erythro-4-Hydroxyglutamate:NAD+ oxidoreductase (MNXR54919_i), EC 1.5.1.12, 1.5.99.8
   H2O + L-4-hydroxyglutamate semialdehyde + NAD(+) <-> 2 H(+) + NADH(2-) + 4-hydroxy-L-glutamate(1-)  (intracellular)
   Genes: Ajs_2420

29. 4-aminobutanal:NAD+ 1-oxidoreductase (MNXR337_i), EC 1.2.1.-, 1.2.1.19, 1.2.1.3
   H2O + 4-ammoniobutanal + NAD(+) <-> 2 H(+) + NADH(2-) + 4-aminobutanoate  (intracellular)
   Genes: Ajs_1126 or Ajs_1756 or Ajs_1890

30. 4-Aminobutyraldehyde:NAD+ oxidoreductase (MNXR14923_i), EC 1.2.1.3
   H2O + 4-ammoniobutanal + NADP(+) <-> 2 H(+) + 4-aminobutanoate + NADPH  (intracellular)
   Genes: Ajs_1126 or Ajs_1756 or Ajs_1890

31. N4-Acetylaminobutanal:NAD+ oxidoreductase (MNXR3689_i), EC 1.2.1.3
   2 H(+) + NADH(2-) + 4-acetamidobutanoate <-> 4-acetamidobutanal + H2O + NAD(+)  (intracellular)
   Genes: Ajs_1126 or Ajs_1756 or Ajs_1890 or MetaCyc_GHWE_1134_MONOMER or MetaCyc_GHWE_2869_MONOMER or MetaCyc_GHWE_3238_MONOMER or MetaCyc_GHWE_1779_MONOMER or MetaCyc_GHWE_1914_MONOMER

32. N-succinyl-L-glutamate 5-semialdehyde:NAD+ oxidoreductase (MNXR4831_i), EC 1.2.1.71
   2 H(+) + NADH(2-) + N-(3-carboxylatopropanoyl)-L-glutamate(3-) <-> N-succinyl-L-glutamic 5-semialdehyde(2-) + H2O + NAD(+)  (intracellular)
   Genes: MetaCyc_GHWE_1134_MONOMER or MetaCyc_GHWE_2869_MONOMER or MetaCyc_GHWE_3238_MONOMER

33. L-proline:(acceptor) oxidoreductase (MNXR56693_i), EC 1.5.99.8
   H(+) + AH2 + (S)-1-pyrroline-5-carboxylate <-> L-proline + an oxidized electron acceptor  (intracellular)
   Genes: Ajs_2420 or Ajs_0381

34. L-ornithine ammonia-lyase (cyclizing; L-proline-forming) (MNXR3985_i), EC 4.3.1.12
   L-ornithinium(1+) <-> L-proline + NH4(+)  (intracellular)
   Genes: Ajs_0613 or MetaCyc_GHWE_615_MONOMER

35. 4-Guanidinobutanamide amidohydrolase (MNXR55041_i), EC 3.5.1.4
   H2O + 4-guanidiniumylbutanamide(1+) <-> 4-guanidinobutanoic acid zwitterion + NH4(+)  (intracellular)
   Genes: Ajs_0886 or Ajs_2586 or MetaCyc_GHWE_2275_MONOMER or MetaCyc_GHWE_890_MONOMER or MetaCyc_GHWE_2620_MONOMER

36. ATP:carbamate phosphotransferase (MNXR1064_i), EC 2.7.2.2
   2 H(+) + carbamoyl phosphate(2-) + ADP <-> CO(2) + NH4(+) + ATP  (intracellular)

37. L-ornithine carboxy-lyase (putrescine-forming) (MNXR3986_i), EC 4.1.1.17
   H(+) + L-ornithinium(1+) <-> putrescine + CO(2)  (intracellular)
   Genes: Ajs_2762 or MetaCyc_GHWE_2804_MONOMER

38. S-adenosyl-L-methionine carboxy-lyase [(5-deoxy-5-adenosyl)(3-aminopropyl)methylsulfonium-forming] (MNXR484_i), EC 4.1.1.50
   H(+) + S-adenosyl-L-methionine <-> CO(2) + S-adenosylmethioninaminium  (intracellular)
   Genes: MetaCyc_GHWE_749_MONOMER

39. S-adenosylmethioninamine:putrescine 3-aminopropyltransferase (MNXR4892_i), EC 2.5.1.16
   H(+) + spermidine(3+) + 5'-S-methyl-5'-thioadenosine <-> putrescine + S-adenosylmethioninaminium  (intracellular)
   Genes: Ajs_0746 or Ajs_4094 or MetaCyc_GHWE_748_MONOMER or MetaCyc_GHWE_4158_MONOMER

40. S-adenosylmethioninamine:spermidine 3-aminopropyltransferase (MNXR4895_i), EC 2.5.1.16, 2.5.1.22
   H(+) + 5'-S-methyl-5'-thioadenosine + spermine(4+) <-> spermidine(3+) + S-adenosylmethioninaminium  (intracellular)
   Genes: Ajs_0746 or Ajs_4094 or MetaCyc_GHWE_748_MONOMER

41. N2-succinyl-L-arginine iminohydrolase (decarboxylating) (MNXR4763_i), EC 2.6.1.69, 3.5.3.23
   2 H(+) + N(2)-(3-carboxylatopropionyl)-L-arginine(1-) + 2 H2O <-> N(2)-succinyl-L-ornithinate(1-) + CO(2) + 2 NH4(+)  (intracellular)

42. Carbon-dioxide:ammonia ligase (ADP-forming,carbamate-phosphorylating) (MNXR6370_i), EC 6.3.4.16
   3 H(+) + carbamoyl phosphate(2-) + 2 ADP + phosphate <-> CO(2) + NH4(+) + H2O + 2 ATP  (intracellular)
   Genes: MetaCyc_GHWE_2420_MONOMER or MetaCyc_GHWE_2422_MONOMER

43. N-succinyl-L-glutamate amidohydrolase (MNXR32394_i), EC 3.5.1.96
   succinate(2-) + L-glutamate <-> N-(3-carboxylatopropanoyl)-L-glutamate(3-) + H2O  (intracellular)

44. N2-Acetyl-L-ornithine amidohydrolase (MNXR437_i), EC 3.5.1.14, 3.5.1.16
   H2O + N(2)-acetyl-L-ornithine zwitterion <-> L-ornithinium(1+) + acetate  (intracellular)
   Genes: Ajs_0797 or MetaCyc_GHWE_2094_MONOMER

45. Creatine amidinohydrolase (MNXR7024_i), EC 3.5.3.3
   H2O + creatine zwitterion <-> urea + sarcosine  (intracellular)

46. ATP:N-acetyl-L-glutamate 5-phosphotransferase (MNXR382_i), EC 2.7.2.8
   ATP + N-acetyl-L-glutamate(2-) <-> N-acetyl-L-gamma-glutamyl phosphate(3-) + ADP  (intracellular)
   Genes: Ajs_0588 or MetaCyc_GHWE_590_MONOMER

47. D-4-Hydroxy-2-oxoglutarate glyoxylate-lyase (MNXR56317_i), EC 4.1.1.3, 4.1.2.14, 4.1.3.16
   pyruvate + glyoxylate <-> D-4-hydroxy-2-oxoglutarate  (intracellular)
   Genes: Ajs_2048

48. Creatinine amidohydrolase (MNXR6028_i), EC 3.5.2.10
   creatinine + H2O <-> creatine zwitterion  (intracellular)
   Genes: Ajs_3852 or MetaCyc_GHWE_3905_MONOMER

Genes: Ajs_2743, MetaCyc_GHWE_2783_MONOMER, Ajs_3312, MetaCyc_GHWE_3355_MONOMER, Ajs_0135, Ajs_0977, Ajs_0741, Ajs_0742, MetaCyc_GHWE_984_MONOMER, Ajs_1189, Ajs_3863, MetaCyc_GHWE_1202_MONOMER, MetaCyc_GHWE_3916_MONOMER, MetaCyc_GHWE_2068_MONOMER, MetaCyc_GHWE_2420_MONOMER, MetaCyc_GHWE_2422_MONOMER, Ajs_2420, MetaCyc_GHWE_2451_MONOMER, Ajs_0746, Ajs_4094, MetaCyc_GHWE_748_MONOMER, MetaCyc_GHWE_4158_MONOMER, Ajs_0247, MetaCyc_GHWE_247_MONOMER, Ajs_0797, Ajs_2327, MetaCyc_GHWE_2356_MONOMER, Ajs_0588, MetaCyc_GHWE_590_MONOMER, Ajs_4048, MetaCyc_GHWE_4112_MONOMER, Ajs_3002, MetaCyc_GHWE_2091_MONOMER, MetaCyc_GHWE_3044_MONOMER, MetaCyc_GHWE_800_MONOMER, Ajs_0381, MetaCyc_GHWE_382_MONOMER, Ajs_3293, Ajs_2048, Ajs_0886, Ajs_2586, MetaCyc_GHWE_2275_MONOMER, MetaCyc_GHWE_890_MONOMER, MetaCyc_GHWE_2620_MONOMER, Ajs_2762, MetaCyc_GHWE_2804_MONOMER, Ajs_0844, MetaCyc_GHWE_848_MONOMER, Ajs_3913, MetaCyc_GHWE_3976_MONOMER, Ajs_1126, Ajs_1756, Ajs_1890, MetaCyc_GHWE_1134_MONOMER, MetaCyc_GHWE_2869_MONOMER, MetaCyc_GHWE_3238_MONOMER, MetaCyc_GHWE_1779_MONOMER, MetaCyc_GHWE_1914_MONOMER, Ajs_0613, MetaCyc_GHWE_615_MONOMER, Ajs_3852, MetaCyc_GHWE_3905_MONOMER, MetaCyc_GHWE_2094_MONOMER, MetaCyc_GHWE_749_MONOMER, MetaCyc_GHWE_3045_MONOMER